DNA damage response > photoreactivation
Eucalyptus grandis, MapMan bin assignment (PLAZA 5.0)

Identifier: 14.9
Parent bin: DNA damage response
Child terms with annotated genes: DNA damage response > photoreactivation > 6-4-type photolyase (UVR3) (1); DNA damage response > photoreactivation > class II photolyase (PHR1) (1)

DNA damage response > photoreactivation > 6-4-type photolyase (UVR3) (1):
LOC104423155

DNA damage response > photoreactivation > class II photolyase (PHR1) (1):
- LOC104441854 (deoxyribodipyrimidine photo-lyase)
